N-glycan degradation in Penicillium antarcticum

Class: Glycan metabolism. Proteins placed by automatic annotation (unreviewed entries).

Other members. Genes: PENANT_c037G04640 (A0A1V6PUC3), PENANT_c030G03905 (A0A1V6PVN4), PENANT_c028G05777 (A0A1V6PWH8), PENANT_c023G06858 (A0A1V6PYY9), PENANT_c018G09103 (A0A1V6Q2D8), PENANT_c016G05117 (A0A1V6Q408), PENANT_c014G04168 (A0A1V6Q4B6), PENANT_c007G01307 (A0A1V6QBV7), PENANT_c001G05080 (A0A1V6QNY2)
